Dimethylallyl diphosphate biosynthesis in Trichechus manatus latirostris

Class: Isoprenoid biosynthesis. Proteins placed by automatic annotation (unreviewed entries).

Sub-pathway: dimethylallyl diphosphate from isopentenyl diphosphate
Step 1 of 1: isopentenyl-diphosphate Delta-isomerase (EC 5.3.3.2). Genes: LOC101351628 (A0A2Y9G3M3), IDI1 (A0A2Y9RN63)
  isopentenyl diphosphate = dimethylallyl diphosphate [RHEA:23284]
